Organism: Natrarchaeobaculum sulfurireducens. Proteins placed by automatic annotation (unreviewed entries).

Member: tRNA-guanine(15) transglycosylase (EC 2.4.2.48). Genes: tgtA (AArcMg_0720, A0A346PMJ7)
  guanosine(15) in tRNA + 7-cyano-7-carbaguanine = 7-cyano-7-carbaguanosine(15) in tRNA + guanine [RHEA:43164]
Other members. Genes: AArcMg_0718 (A0A346PMJ5)

Pathway: archaeosine-tRNA biosynthesis (trna modification) in Natrarchaeobaculum sulfurireducens.
